MapMan bin: Vesicle trafficking > Coat protein II (COPII) coatomer machinery > coat protein complex > Sec23/24 cargo adaptor subcomplex > Sec24 component
Species: Galdieria sulphuraria
Database: MapMan bin assignment (Mercator4 X4, Ensembl Plants 39)
Identifier: 22.4.1.3.2
Parent bin: Vesicle trafficking > Coat protein II (COPII) coatomer machinery > coat protein complex > Sec23/24 cargo adaptor subcomplex

Genes assigned to this bin (2):
- Gasu_26520 (protein transport protein Sec24-like protein)
- Gasu_00480 (protein transport protein Sec24-like protein)
